# Lysine biosynthesis - Oryza sativa japonica (Japanese rice)
KEGG pathway osa00300
Organism: Oryza sativa japonica (Japanese rice) (Eukaryotes > Plants > Monocots > Grass family)
Genes are placed on KEGG's reference pathway by orthology. The organism may not use every step.
Class: Metabolism > Amino acid metabolism

[Lysine biosynthesis, DAP aminotransferase pathway, aspartate => lysine (module M00527, complete in this genome)]
Step 1: L-Aspartate => 4-Phospho-L-aspartate. ATP + L-Aspartate <=> ADP + 4-Phospho-L-aspartate (R00480, EC 2.7.2.4). Catalysed by aspartate kinase: 4326958, 4334794, 4342980; bifunctional aspartokinase / homoserine dehydrogenase 1: 4345328, 4346642.
Step 2: 4-Phospho-L-aspartate => L-Aspartate 4-semialdehyde. L-Aspartate 4-semialdehyde + Orthophosphate + NADP+ <=> 4-Phospho-L-aspartate + NADPH + H+ (R02291, EC 1.2.1.11). Catalysed by aspartate-semialdehyde dehydrogenase: 4334188.
Step 3: L-Aspartate 4-semialdehyde => (2S,4S)-4-Hydroxy-2,3,4,5-tetrahydrodipicolinate. L-Aspartate 4-semialdehyde + Pyruvate <=> (2S,4S)-4-Hydroxy-2,3,4,5-tetrahydrodipicolinate + H2O (R10147, EC 4.3.3.7). Catalysed by 4-hydroxy-tetrahydrodipicolinate synthase: 4335317, 4336734.
Step 4: (2S,4S)-4-Hydroxy-2,3,4,5-tetrahydrodipicolinate => 2,3,4,5-Tetrahydrodipicolinate. 2,3,4,5-Tetrahydrodipicolinate + NAD+ + H2O <=> (2S,4S)-4-Hydroxy-2,3,4,5-tetrahydrodipicolinate + NADH + H+ (R04198, EC 1.17.1.8). Catalysed by 4-hydroxy-tetrahydrodipicolinate reductase: DAPB1 (4329224), DAPB2 (4332231). Alternatively: 2,3,4,5-Tetrahydrodipicolinate + NADP+ + H2O <=> (2S,4S)-4-Hydroxy-2,3,4,5-tetrahydrodipicolinate + NADPH + H+ (R04199, EC 1.17.1.8). Catalysed by 4-hydroxy-tetrahydrodipicolinate reductase: DAPB1, DAPB2.
Step 5: 2,3,4,5-Tetrahydrodipicolinate <=> LL-2,6-Diaminoheptanedioate. LL-2,6-Diaminoheptanedioate + 2-Oxoglutarate <=> 2,3,4,5-Tetrahydrodipicolinate + L-Glutamate + H2O (R07613, EC 2.6.1.83). Catalysed by LL-diaminopimelate aminotransferase: ALD1 (4331930), AGD2 (4332563).
Step 6: LL-2,6-Diaminoheptanedioate <=> meso-2,6-Diaminoheptanedioate (R02735, EC 5.1.1.7). Catalysed by diaminopimelate epimerase: DAPF (4352558).
Step 7: meso-2,6-Diaminoheptanedioate => L-Lysine. meso-2,6-Diaminoheptanedioate <=> L-Lysine + CO2 (R00451, EC 4.1.1.20). Catalysed by diaminopimelate decarboxylase: DAPDC (4329234).

[Further reactions]
L-Homoserine <=> L-Aspartate 4-semialdehyde. L-Homoserine + NAD+ <=> L-Aspartate 4-semialdehyde + NADH + H+ (R01773, EC 1.1.1.3). Catalysed by bifunctional aspartokinase / homoserine dehydrogenase 1: 4345328, 4346642.
L-Homoserine <=> L-Aspartate 4-semialdehyde. L-Homoserine + NADP+ <=> L-Aspartate 4-semialdehyde + NADPH + H+ (R01775, EC 1.1.1.3). Catalysed by bifunctional aspartokinase / homoserine dehydrogenase 1: 4345328, 4346642.

[Compounds on the reference map, across all species]
Acetyl-CoA; 2-Oxoglutarate; L-Lysine; L-Aspartate; L-Homoserine; 2-Oxoadipate; L-Aspartate 4-semialdehyde; N6-(L-1,3-Dicarboxypropyl)-L-lysine; LL-2,6-Diaminoheptanedioate; meso-2,6-Diaminoheptanedioate; L-2-Aminoadipate; (R)-2-Hydroxybutane-1,2,4-tricarboxylate; 4-Phospho-L-aspartate; L-2-Amino-6-oxoheptanedioate; 2,3,4,5-Tetrahydrodipicolinate; (Z)-But-1-ene-1,2,4-tricarboxylate; L-2-Aminoadipate 6-semialdehyde; N6-Acetyl-LL-2,6-diaminoheptanedioate; N-Succinyl-LL-2,6-diaminoheptanedioate; N-Succinyl-2-L-amino-6-oxoheptanedioate; UDP-N-acetylmuramoyl-L-alanyl-gamma-D-glutamyl-meso-2,6-diaminopimelate; UDP-N-acetylmuramoyl-L-alanyl-D-glutamyl-6-carboxy-L-lysyl-D-alanyl-D-alanine; alpha-Aminoadipoyl-S-acyl enzyme; N-Acetyl-L-2-amino-6-oxopimelate; L-2-Aminoadipate adenylate; Homoisocitrate; L-Pyrrolysine; LysW-gamma-L-alpha-aminoadipate; LysW-gamma-L-alpha-aminoadipyl 6-phosphate; LysW-gamma-L-alpha-aminoadipate 6-semialdehyde; LysW-gamma-L-lysine; (2S,4S)-4-Hydroxy-2,3,4,5-tetrahydrodipicolinate; (2R,3R)-3-Methylornithine; (2R,3R)-3-Methylornithinyl-N6-lysine; (2R,3R)-3-Methylglutamyl-5-semialdehyde-N6-lysine

[Modules complete in this genome]
Lysine biosynthesis, DAP aminotransferase pathway, aspartate => lysine (M00527)

[Related pathways]
Glycolysis / Gluconeogenesis; Citrate cycle (TCA cycle); Alanine, aspartate and glutamate metabolism; Glycine, serine and threonine metabolism; Lysine degradation; Pyruvate metabolism; Tropane, piperidine and pyridine alkaloid biosynthesis

[References]
Ledwidge R and Blanchard JS. The dual biosynthetic capability of N-acetylornithine aminotransferase in arginine and lysine biosynthesis. Biochemistry 38:3019-3024 (1999) doi:10.1021/bi982574a
Fuchs TM et al. Characterization of a bordetella pertussis diaminopimelate (DAP) biosynthesis locus identifies dapC, a novel gene coding for an N-succinyl-L,L-DAP aminotransferase. J Bacteriol 182:3626-3631 (2000) doi:10.1128/JB.182.13.3626-3631.2000
Zabriskie TM and Jackson MD. Lysine biosynthesis and metabolism in fungi. Nat Prod Rep 17:85-97 (2000) doi:10.1039/A801345D
Rodionov DA et al. Regulation of lysine biosynthesis and transport genes in bacteria: yet another RNA riboswitch? Nucleic Acids Res 31:6748-57 (2003) doi:10.1093/nar/gkg900
Velasco AM et al. Molecular evolution of the lysine biosynthetic pathways. J Mol Evol 55:445-59 (2002) doi:10.1007/s00239-002-2340-2
Miyazaki T et al. alpha-Aminoadipate aminotransferase from an extremely thermophilic bacterium, Thermus thermophilus. Microbiology 150:2327-34 (2004) doi:10.1099/mic.0.27037-0
Goh DL et al. Characterization of the human gene encoding alpha-aminoadipate aminotransferase (AADAT). Mol Genet Metab 76:172-80 (2002) doi:10.1016/S1096-7192(02)00037-9
Nishiyama M. [Novel lysine biosynthesis: a key to elucidate evolution of metabolic and biosynthetic pathways] Tanpakushitsu Kakusan Koso 49:758-63 (2004)
Nishida H et al. A prokaryotic gene cluster involved in synthesis of lysine through the amino adipate pathway: a key to the evolution of amino acid biosynthesis. Genome Res 9:1175-83 (1999) doi:10.1101/gr.9.12.1175
Sakai H et al. Crystal structure of a lysine biosynthesis enzyme, LysX, from Thermus thermophilus HB8. J Mol Biol 332:729-40 (2003) doi:10.1016/S0022-2836(03)00946-X
Hudson AO et al. An LL-diaminopimelate aminotransferase defines a novel variant of the lysine biosynthesis pathway in plants. Plant Physiol 140:292-301 (2006) doi:10.1104/pp.105.072629
Horie A et al. Discovery of proteinaceous N-modification in lysine biosynthesis of Thermus thermophilus. Nat Chem Biol 5:673-9 (2009) doi:10.1038/nchembio.198
Dairi T et al. Convergent strategies in biosynthesis. Nat Prod Rep 28:1054-86 (2011) doi:10.1039/c0np00047g
Gaston MA et al. Functional context, biosynthesis, and genetic encoding of pyrrolysine. Curr Opin Microbiol 14:342-9 (2011) doi:10.1016/j.mib.2011.04.001
